Enzyme: Ulk3
Organism: Rattus norvegicus (translated from human by orthology)
Modification: phosphorylation
Protein name: Serine/threonine-protein kinase ULK3

Substrates and sites (the sources may list a subunit or partner of the modifying enzyme):
1. Pik3c3: Ser249 [PhosphoSite]
2. Ulk3: Ser350 [PhosphoSite, SIGNOR; PMID 20643644]; Ser384 [PhosphoSite, SIGNOR; PMID 20643644]; Ser464 [PhosphoSite, SIGNOR; PMID 20643644]